Target: Usp38
Organism: Rattus norvegicus (translated from human by orthology)
Identifier: D3Z8K5

Regulation collected from pathway and interaction resources:
1. E2f4 regulates transcription of Usp38 [HOCOMOCO, HTRIdb, JASPAR, PAZAR, DoRothEA confidence C; PMID 17531812]